Folate transport and metabolism - Deinococcus metallilatus
KEGG pathway dmb04981
Organism: Deinococcus metallilatus (Prokaryotes > Bacteria > Deinococcota > Deinococcus)
Genes are placed on KEGG's reference pathway by orthology. The organism may not use every step.
Class: Organismal Systems > Digestive system

[Genes]
- E5F05_18065: 5-formyltetrahydrofolate cyclo-ligase [K01934; EC 6.3.3.2]
- E5F05_19825: 5-formyltetrahydrofolate cyclo-ligase [K01934; EC 6.3.3.2]
- E5F05_19585: serine hydroxymethyltransferase [K00600; EC 2.1.2.1]
